UDP-alpha-D-glucuronate biosynthesis in Pseudobutyrivibrio ruminis

Class: Nucleotide-sugar biosynthesis. Proteins placed by automatic annotation (unreviewed entries).

Sub-pathway: UDP-alpha-D-glucuronate from UDP-alpha-D-glucose
Step 1 of 1: UDP-glucose 6-dehydrogenase (EC 1.1.1.22). Genes: SAMN02910377_01020 (A0A1H7HDL2), CSX00_02225 (A0A2G3DX13)
  UDP-alpha-D-glucose + 2 NAD(+) + H2O = UDP-alpha-D-glucuronate + 2 NADH + 3 H(+) [RHEA:23596]
